Wnt7b
Organism: Mus musculus (translated from human by orthology)
Evidence: text mining, prediction, high-throughput screens or automatic expansion of pathway diagrams; not curated as such by hand
Identifier: P28047
Protein name: Protein Wnt-7b

Text-mined or predicted regulation:
1. En2 (Homeobox protein engrailed-2) induces transcription of Wnt7b [GEREDB; PMID 9315908]
2. Transcription factors without a cited paper, each regulates transcription of Wnt7b: Bhlhe22, Hsf1, Kdm5b, Klf9, Snai2, Zfp273, Zfp457, Zfp58, Zfp595, Zfp708, Zfp738, Zfp85, Znf728 [ReMap, DoRothEA confidence D]; Cebpa, Ctcf, E2f4, Egr1, Esr1, Fos, Foxa1, Gata3, Hnf4a, Mitf, Sox2, Stat1 [PAZAR, DoRothEA confidence D]; Suz12 [ENCODE-proximal]; Tfap2c [ARACNe-GTEx, PAZAR, DoRothEA confidence D]; Tp63 [ARACNe-GTEx, ReMap, DoRothEA confidence C]